D-glycero-D-manno-heptose 7-phosphate biosynthesis in Jiulongibacter sediminis

Class: Carbohydrate biosynthesis. Proteins placed by automatic annotation (unreviewed entries).

Sub-pathway: D-glycero-alpha-D-manno-heptose 7-phosphate and D-glycero-beta-D-manno-heptose 7-phosphate from sedoheptulose 7-phosphate
Step 1 of 1: D-sedoheptulose-7-phosphate isomerase (EC 5.3.1.28). Genes: gmhA (AFM12_17595, A0A0P7BRQ7)
  2 D-sedoheptulose 7-phosphate = D-glycero-alpha-D-manno-heptose 7-phosphate + D-glycero-beta-D-manno-heptose 7-phosphate [RHEA:27489]
